Organism: Musa acuminata
Source: MapMan bin assignment (PLAZA 5.0)

Genes assigned to this bin (1):
- Ma03_g20220

MapMan bin: Photosynthesis > photophosphorylation > photosystem II > assembly > membrane fusion protein (VIPP)
Identifier: 1.1.1.3.24
Parent bin: Photosynthesis > photophosphorylation > photosystem II > assembly
